Organism: Cupriavidus alkaliphilus. Proteins placed by automatic annotation (unreviewed entries).

Member: pyrroloquinoline-quinone synthase (EC 1.3.3.11). Genes: pqqC (FHX61_003643, A0A7W4YRM1)
  6-(2-amino-2-carboxyethyl)-7,8-dioxo-1,2,3,4,7,8-hexahydroquinoline-2,4-dicarboxylate + 3 O2 = pyrroloquinoline quinone + 2 H2O2 + 2 H2O + H(+) [RHEA:10692]
Member: PqqA peptide cyclase (EC 1.21.98.4). Genes: pqqE (FHX61_003641, A0A7W4YRT6)
  [PQQ precursor protein] + S-adenosyl-L-methionine = E-Y cross-linked-[PQQ precursor protein] + 5'-deoxyadenosine + L-methionine + H(+) [RHEA:56836]
Other members. Genes: pqqA (FHX61_003645, A0A7W4VC88), FHX61_003642 (A0A7W4YSC8), pqqB (FHX61_003644, A0A7W4YTA2)

Pathway: pyrroloquinoline quinone biosynthesis (cofactor biosynthesis) in Cupriavidus alkaliphilus.
